Organism: Paracoccus halophilus. Proteins placed by automatic annotation (unreviewed entries).

Sub-pathway: sulfite from sulfate
Step 1 of 3: sulfate adenylyltransferase (EC 2.7.7.4); adenylyl-sulfate kinase (EC 2.7.1.25). Genes: cysC (IT41_09555, A0A099F2F4)
  sulfate + ATP + H(+) = adenosine 5'-phosphosulfate + diphosphate [RHEA:18133]
  adenosine 5'-phosphosulfate + ATP = 3'-phosphoadenylyl sulfate + ADP + H(+) [RHEA:24152]

Pathway: hydrogen sulfide biosynthesis (sulfur metabolism) in Paracoccus halophilus.
